UMP biosynthesis via de novo pathway in Leucobacter chromiiresistens

Class: Pyrimidine metabolism. Proteins placed by automatic annotation (unreviewed entries).

Sub-pathway: (S)-dihydroorotate from bicarbonate
Step 1 of 3: carbamoyl-phosphate synthase (glutamine-hydrolyzing) (EC 6.3.5.5); glutaminase (EC 3.5.1.2). Genes: carA (NS354_05175, A0A147EPQ6)
  hydrogencarbonate + L-glutamine + 2 ATP + H2O = carbamoyl phosphate + L-glutamate + 2 ADP + phosphate + 2 H(+) [RHEA:18633]
  L-glutamine + H2O = L-glutamate + NH4(+) [RHEA:15889]
Step 1 of 3: carbamoyl-phosphate synthase (glutamine-hydrolyzing) (EC 6.3.5.5); carbamoyl-phosphate synthase (ammonia) (EC 6.3.4.16). Genes: carB (NS354_05180, A0A147EP55)
  hydrogencarbonate + L-glutamine + 2 ATP + H2O = carbamoyl phosphate + L-glutamate + 2 ADP + phosphate + 2 H(+) [RHEA:18633]
  hydrogencarbonate + NH4(+) + 2 ATP = carbamoyl phosphate + 2 ADP + phosphate + 2 H(+) [RHEA:18029]
Step 2 of 3: aspartate carbamoyltransferase (EC 2.1.3.2). Genes: pyrB (NS354_05160, A0A147EPB0)
  carbamoyl phosphate + L-aspartate = N-carbamoyl-L-aspartate + phosphate + H(+) [RHEA:20013]
Step 3 of 3: dihydroorotase (EC 3.5.2.3). Genes: pyrC (NS354_05165, A0A147EPN8)
  (S)-dihydroorotate + H2O = N-carbamoyl-L-aspartate + H(+) [RHEA:24296]

Sub-pathway: orotate from (S)-dihydroorotate (quinone route)
Step 1 of 1: dihydroorotate dehydrogenase (quinone) (EC 1.3.5.2). Genes: pyrD (NS354_03890, A0A147EPW2)
  (S)-dihydroorotate + a quinone = orotate + a quinol [RHEA:30187]

Sub-pathway: UMP from orotate
Step 1 of 2: orotate phosphoribosyltransferase (EC 2.4.2.10). Genes: pyrE (NS354_00750, A0A147ES69)
  orotidine 5'-phosphate + diphosphate = orotate + 5-phospho-alpha-D-ribose 1-diphosphate [RHEA:10380]
Step 2 of 2: orotidine-5'-phosphate decarboxylase (EC 4.1.1.23). Genes: NS354_05185 (A0A147EPB7)
  orotidine 5'-phosphate + H(+) = UMP + CO2 [RHEA:11596]
